AMP biosynthesis via salvage pathway in Qipengyuania soli

Class: Purine metabolism. Proteins placed by automatic annotation (unreviewed entries).

Sub-pathway: AMP from ADP
Step 1 of 1: adenylate kinase (EC 2.7.4.3). Genes: adk (IRL76_07715, A0A7S8F2F3)
  AMP + ATP = 2 ADP [RHEA:12973]

Sub-pathway: AMP from adenine
Step 1 of 1: adenine phosphoribosyltransferase (EC 2.4.2.7). Genes: apt (IRL76_12285, A0A7S8F3L8)
  AMP + diphosphate = 5-phospho-alpha-D-ribose 1-diphosphate + adenine [RHEA:16609]
